# Vesicle trafficking > post-Golgi trafficking > vesicle tethering > GARP/EARP complexes > component VPS51/UNH

Organism: Brassica napus
Source: MapMan bin assignment (PLAZA 5.0)

Genes assigned to this bin (2):
- A09p01480
- C09p01600

Identifier: 22.3.4.8.1
Parent bin: Vesicle trafficking > post-Golgi trafficking > vesicle tethering > GARP/EARP complexes
